EMBL GEMs Uliginosibacterium gangwonense DSM 18521: Alanine and Aspartate Metabolism
Organism: Uliginosibacterium gangwonense DSM 18521
11 reactions and 14 genes.
The model file names no subsystems; reactions are grouped by the subsystem or pathway that their identifiers have in BiGG, VMH, KEGG or MetaCyc, so a group may be only a fragment of its pathway.

- L-Alanine <=> D-Alanine in the cytosol. Alanine racemase (EC 5.1.1.1), encoded by WP_018606973.1.
- D-Alanine + FAD + H2O => FADH2 + Ammonium + Pyruvate in the cytosol. D-Amino acid dehydrogenase (EC 1.4.99.1), encoded by WP_018608122.1.
- 2-Oxoglutarate + L-Alanine <=> L-Glutamate + Pyruvate in the cytosol. L-alanine transaminase (EC 2.6.1.2), encoded by WP_018604341.1 or WP_018607790.1 or WP_018609675.1.
- 2-Oxoglutarate + L-Aspartate <=> L-Glutamate + Oxaloacetate in the cytosol. Aspartate transaminase (EC 2.6.1.1), encoded by WP_018607202.1 or WP_018607251.1 or WP_018607419.1 or WP_018607790.1 or WP_018609675.1.
- 4-Phospho-L-aspartate + H+ + NADPH => L-Aspartate 4-semialdehyde + NADP+ + Phosphate in the cytosol. Aspartate semialdehyde dehydrogenase  irreversible (EC 1.2.1.11), encoded by WP_018606433.1.
- L-Asparagine + H2O => L-Aspartate + Ammonium in the periplasm. L-asparaginase (EC 3.5.1.38), encoded by WP_018605453.1.
- L-Asparagine + H2O => L-Aspartate + Ammonium in the cytosol. L-asparaginase (EC 3.5.1.38), encoded by WP_018605453.1.
- L-Aspartate + ATP + L-Glutamine + H2O => AMP + L-Asparagine + L-Glutamate + H+ + Diphosphate in the cytosol. Asparagine synthase (glutamine-hydrolysing) (EC 6.3.5.4), encoded by WP_018608800.1.
- L-Aspartate + ATP + Ammonium => AMP + L-Asparagine + H+ + Diphosphate in the cytosol. Asparagine synthetase (EC 6.3.1.1), encoded by WP_018605453.1.
- L-Aspartate + H2O + O2 => Hydrogen peroxide + Ammonium + Oxaloacetate in the cytosol. L-aspartate oxidase (EC 1.4.3.2), encoded by WP_018607130.1.
- L-Aspartate => Fumarate + Ammonium in the cytosol. L-aspartase (EC 4.3.1.1), encoded by WP_018606043.1 or WP_018610794.1.